Organism: Solanum tuberosum
Source: MapMan bin assignment (Mercator4 v7, UniTato)

Genes assigned to this bin (2):
- Soltu.DM.01G047430
- Soltu.DM.10G014980

MapMan bin: RNA homeostasis > mRNA surveillance pathways > Nonsense-Mediated Decay (NMD) pathway > mRNA endoribonuclease *(DNE1)
Identifier: 16.2.1.7
Parent bin: RNA homeostasis > mRNA surveillance pathways > Nonsense-Mediated Decay (NMD) pathway
